One subsystem of Path2Models BMID000000141464, a genome-scale metabolic model of Arabidopsis lyrata subsp. lyrata: 1 reaction and 1 gene.
The model assigns no subsystems; reactions are grouped by the KEGG pathway of their KEGG reaction, so a group may be only a fragment of its pathway. Arrows are two-way because the pipeline did not curate directions.

- H(+) + undecaprenyldiphosphonato-N-acetyl-(N-acetylglucosaminyl)muramoyl-L-alanyl-gamma-D-glutamyl-L-lysyl-D-alanyl-D-alanine + UDP <-> undecaprenyldiphosphonato-N-acetylmuramoyl-L-alanyl-D-gamma-glutamyl-L-lysyl-D-alanyl-D-alanine + UDP-N-acetyl-alpha-D-glucosamine(2-) in the intracellular. UDP-N-acetyl-D-glucosamine:N-acetyl-alpha-D-muramyl(oyl-L-Ala-gamma-D-Glu-L-Lys-D-Ala-D-Ala)-diphosphoundecaprenol 4-beta-N-acetylglucosaminlytransferase (EC 2.4.1.227), encoded by LOC9323567 [ARALYDRAFT_316317]. KEGG R05662, R06173.

Subsystem: Peptidoglycan biosynthesis